External stimuli response > toxic compounds > arsenic > vacuolar sequestration
Brassica napus, MapMan bin assignment (PLAZA 5.0)

Identifier: 26.7.2.4
Parent bin: External stimuli response > toxic compounds > arsenic
Child terms with annotated genes: External stimuli response > toxic compounds > arsenic > vacuolar sequestration > glutathione S-conjugate transporter (10)

External stimuli response > toxic compounds > arsenic > vacuolar sequestration > glutathione S-conjugate transporter (10):
- A05p10980
- A07p09950
- A08p24480
- A09p36040
- A09p36070
- C03p76740
- C04p14080
- C05p29340
- C05p29360
- C07p15160
